Photosynthesis > photophosphorylation > photosystem II > PS-II complex > reaction center complex
Cucumis sativus, MapMan bin assignment (MapMan store resource 536)

Identifier: 1.1.1.2.1
Parent bin: Photosynthesis > photophosphorylation > photosystem II > PS-II complex
Child terms with annotated genes: Photosynthesis > photophosphorylation > photosystem II > PS-II complex > reaction center complex > component D1/PsbA (1); Photosynthesis > photophosphorylation > photosystem II > PS-II complex > reaction center complex > component D2/PsbD (1); Photosynthesis > photophosphorylation > photosystem II > PS-II complex > reaction center complex > component CP47/PsbB (1); Photosynthesis > photophosphorylation > photosystem II > PS-II complex > reaction center complex > component CP43/PsbC (1); Photosynthesis > photophosphorylation > photosystem II > PS-II complex > reaction center complex > cytochrome b559 heterodimer (3); Photosynthesis > photophosphorylation > photosystem II > PS-II complex > reaction center complex > component PsbI (1)

Photosynthesis > photophosphorylation > photosystem II > PS-II complex > reaction center complex > component D1/PsbA (1):
yp_247579.1

Photosynthesis > photophosphorylation > photosystem II > PS-II complex > reaction center complex > component D2/PsbD (1):
yp_247594.1

Photosynthesis > photophosphorylation > photosystem II > PS-II complex > reaction center complex > component CP47/PsbB (1):
yp_247626.1

Photosynthesis > photophosphorylation > photosystem II > PS-II complex > reaction center complex > component CP43/PsbC (1):
yp_247595.1

Photosynthesis > photophosphorylation > photosystem II > PS-II complex > reaction center complex > cytochrome b559 heterodimer (3):
- csav3_ung207960
- yp_247615.1
- yp_247616.1

Photosynthesis > photophosphorylation > photosystem II > PS-II complex > reaction center complex > component PsbI (1):
- yp_247583.1
